Organism: Thermovirga lienii DSM 17291. Proteins placed by automatic annotation (unreviewed entries).

Sub-pathway: L-methionine from S-methyl-5-thio-alpha-D-ribose 1-phosphate
Step 1 of 6: S-methyl-5-thioribose-1-phosphate isomerase (EC 5.3.1.23). Genes: mtnA (Tlie_0869, G7V9Q2)
  5-(methylsulfanyl)-alpha-D-ribose 1-phosphate = 5-(methylsulfanyl)-D-ribulose 1-phosphate [RHEA:19989]

Pathway: L-methionine biosynthesis via salvage pathway (amino-acid biosynthesis) in Thermovirga lienii DSM 17291.
